Folate transport and metabolism - Yersinia canariae
KEGG pathway yca04981
Organism: Yersinia canariae (Prokaryotes > Bacteria > Enterobacteria > Yersinia)
Projected from a reference pathway through KEGG orthologs, so not all of it need apply to this organism.
Only part of this genome's gene assignments is listed here.
Class: Organismal Systems > Digestive system

Genes:
* folA (F0T03_03730): type 3 dihydrofolate reductase [K00287; EC 1.5.1.3]
* metH (F0T03_19940): 5-methyltetrahydrofolate--homocysteine methyltransferase [K00548; EC 2.1.1.13]
* thyA (F0T03_17210): thymidylate synthase [K00560; EC 2.1.1.45]
* F0T03_05705: serine hydroxymethyltransferase [K00600; EC 2.1.2.1]
